Organism: Halobacterium hubeiense. Proteins placed by automatic annotation (unreviewed entries).

Sub-pathway: heme O from protoheme
Step 1 of 1: heme o synthase (EC 2.5.1.141). Genes: ctaB (HHUB_1644, A0A0U5GZJ0)
  heme b + (2E,6E)-farnesyl diphosphate + H2O = Fe(II)-heme o + diphosphate [RHEA:28070]

Pathway: heme O biosynthesis (porphyrin-containing compound metabolism) in Halobacterium hubeiense.
